Organism: Ostreococcus lucimarinus
Source: MapMan bin assignment (Mercator4 X4, Ensembl Plants 39)

Export (14):
- OSTLU_13635 (predicted protein)
- OSTLU_14373 (predicted protein)
- OSTLU_16977 (predicted protein)
- OSTLU_26211 (predicted protein)
- OSTLU_28983 (predicted protein)
- OSTLU_29370 (hypothetical protein)
- OSTLU_30768 (predicted protein)
- OSTLU_31543 (hypothetical protein)
- OSTLU_31762 (hypothetical protein)
- OSTLU_32033 (hypothetical protein)
- OSTLU_42343 (hypothetical protein)
- OSTLU_89708 (hypothetical protein)
- OSTLU_92073 (predicted protein)
- Tho2 (transcription & nuclear export THO-TREX component protein Tho2-like protein)

Remodeling (1):
OSTLU_50012

Stress granule (2):
OSTLU_43237, OSTLU_43350

MapMan bin: RNA processing > messenger ribonucleoprotein particle (mRNP)
Identifier: 16.9
Parent bin: RNA processing
Child terms with annotated genes: RNA processing > messenger ribonucleoprotein particle (mRNP) > mRNP export (14); RNA processing > messenger ribonucleoprotein particle (mRNP) > mRNP remodeling (1); RNA processing > messenger ribonucleoprotein particle (mRNP) > stress granule (2)
